IMP biosynthesis via salvage pathway in Desulfomicrobium norvegicum

Class: Purine metabolism. Proteins placed by automatic annotation (unreviewed entries).

Sub-pathway: IMP from hypoxanthine
Step 1 of 1: hypoxanthine phosphoribosyltransferase (EC 2.4.2.8). Genes: SAMN05421830_10415 (A0A8G2C226)
  GMP + diphosphate = guanine + 5-phospho-alpha-D-ribose 1-diphosphate [RHEA:25424]
  IMP + diphosphate = hypoxanthine + 5-phospho-alpha-D-ribose 1-diphosphate [RHEA:17973]
